Organism: Mus musculus

Inferred computationally, by protein orthology, from the curated human pathway; names of forms and residue numbers follow that pathway's proteins.

Steps:

(1) FAM20C phosphorylates FAM20C substrates
Equation: FAM20C:FAM20C substrates + 105 ATP => 105 ADP + FAM20C:Phosphorylated FAM20C substrates
Location: endoplasmic reticulum lumen
Catalyst: FAM20C:FAM20C substrates, protein serine/threonine kinase activity (active unit: FAM20C) (EC 2.7.11.-)
Activated by: FAM20C:FAM20A
Where:
  FAM20C:FAM20C substrates = complex of FAM20C, FAM20C substrates
  FAM20C substrates = any of ADAM10, AFP, AHSG, ALB, AMBN, AMELX, AMTN, ANO8(2-1232), APLP2, APOA1, APOA2, APOA5, APOB(28-4563), APOE, Homologues of APOL1, APP(18-770), BMP15, BMP4, BPIFB2, C3(23-1663), C4b(20-675), Calu, CDH2, CHGB, CHRDL1, CKAP4, CP, CSF1, CST3, Ccn1, DMP1, DNAJC3, ENAM, FBN1(45-2731), FGA, FGF23, FGG, FN1, FSTL1, FSTL3, FUCA2, Factor V precursor (F5), GAS6, GOLM1, GPC3, HRC, Hsp90b1(22-803), IGFBP1, IGFBP3, IGFBP4, IGFBP5, IGFBP7, IL6, ITIH2, Kng2(19-644), KTN1, Megf11(22-1786), LGALS1, LTBP1, MATN3, MBTPS1, MELTF, MEN1, MEPE, MFGE8, MGAT4A, MIA3, MSLN, MXRA8, NOTUM, NUCB1, P4HB, PCSK9, PDIA6, Penk, PNPLA2, PRKCSH, PROC, PRSS23, QSOX1, RCN1, SCG2, SCG3, SDC2, Serpina1c, Serpina10, Serpinc1, Serpind1, SHISA5, Sparcl1, SPP1, SPP2, STC2, TF (Trf), Tgoln1, TIMP1, Tmem132a, TNC, VCAN, VGF, VWA1, WFS1
  Homologues of APOL1 = any of Apol8, Apol7b, Apol7a, Apol11b, Apol11a, Apol10b, Apol7e, Apol7c, Apol9b, Apol10a, Apol9a
  FAM20C:Phosphorylated FAM20C substrates = complex of FAM20C, FAM20C products
  FAM20C products = any of p-ADAM10 (Adam10), p-AFP, p-AHSG, p-ALB (Alb), p-AMBN, phospho-Amelx, p-AMTN, p-ANO8, p-APLP2 (Aplp2), phospho-Apoa1, phospho-Apoa2, phospho-Apoa5, phospho-Apob, p-APOE (Apoe), Homologues of p-APOL1, p-APP (App), phospho-Bmp15, p-BMP4, phospho-Bpifb2, p-C3, phospho-C4b, p-CALU (Calu), p-CDH2 (Cdh2), p-CHGB, phospho-Chrdl1, phospho-Ckap4, p-CP (Cp), p-CSF1, p-CST3, phospho-Ccn1, p-DMP1, phospho-Dnajc3, p-ENAM, p-FBN1, p-FGA (Fga), phospho-Fgf23, p-FGG (Fgg), p-FN1, phospho-Fstl1, phospho-Fstl3, phospho-Fuca2, p-Factor V precursor (F5), p-GAS6 (Gas6), phospho-Golm1, p-GPC3, p-HRC, p-HSP90B1 (Hsp90b1), phospho-Igfbp1, phospho-Igfbp3, phospho-Igfbp4, phospho-Igfbp5, phospho-Igfbp7, p-IL6, phospho-Itih2, phospho-Kng2, p-KTN1, phospho-Megf11, p-LGALS1 (Lgals1), phospho-Ltbp1, phospho-Matn3, phospho-Mbtps1, p-MELTF (Meltf), p-MEN1, p-MEPE, phospho-Mfge8, phospho-Mgat4a, p-MIA3, p-MSLN, phospho-Mxra8, phospho-Notum, p-NUCB1 (Nucb1), p-P4HB, phospho-Pcsk9, phospho-Pdia6, phospho-Penk, phospho-Pnpla2, p-PRKCSH (Prkcsh), p-PROC, phospho-Prss23, p-QSOX1 (Qsox1), p-RCN1 (Rcn1), p-SCG2, p-SCG3, p-SDC2, phospho-Serpina1c, phospho-Serpina10, p-SERPINC1 (Serpinc1), phospho-Serpind1, phospho-Shisa5, p-SPARCL1 (Sparcl1), p-SPP1, p-SPP2, p-STC2, p-TF (Trf), phospho-Tgoln1, p-TIMP1 (Timp1), phospho-Tmem132a, p-TNC, p-VCAN, p-VGF, p-VWA1, p-WFS1
  p-ADAM10 (Adam10): with phosphorylated residue
  p-AFP: with phosphorylated residue
  p-AHSG: with phosphorylated residue
  p-ALB (Alb): with phosphorylated residue
  p-AMBN: with phosphorylated residue
  phospho-Amelx: with phosphorylated residue
  p-AMTN: with phosphorylated residue
  p-ANO8: with phosphorylated residue
  p-APLP2 (Aplp2): with phosphorylated residue
  phospho-Apoa1: with phosphorylated residue
  phospho-Apoa2: with phosphorylated residue
  phospho-Apoa5: with phosphorylated residue
  phospho-Apob: with phosphorylated residue
  p-APOE (Apoe): with phosphorylated residue
  Homologues of p-APOL1 = any of phospho-Apol8, phospho-Apol7b, phospho-Apol7a, phospho-Apol11b, phospho-Apol11a, phospho-Apol10b, phospho-Apol7e, phospho-Apol7c, phospho-Apol9b, phospho-Apol10a, phospho-Apol9a
  phospho-Apol8: with phosphorylated residue
  phospho-Apol7b: with phosphorylated residue
  phospho-Apol7a: with phosphorylated residue
  phospho-Apol11b: with phosphorylated residue
  phospho-Apol11a: with phosphorylated residue
  phospho-Apol10b: with phosphorylated residue
  phospho-Apol7e: with phosphorylated residue
  phospho-Apol7c: with phosphorylated residue
  phospho-Apol9b: with phosphorylated residue
  phospho-Apol10a: with phosphorylated residue
  phospho-Apol9a: with phosphorylated residue
  p-APP (App): with phosphorylated residue
  phospho-Bmp15: with phosphorylated residue
  p-BMP4: with phosphorylated residue
  phospho-Bpifb2: with phosphorylated residue
  p-C3: with phosphorylated residue
  phospho-C4b: with phosphorylated residue
  p-CALU (Calu): with phosphorylated residue
  p-CDH2 (Cdh2): with phosphorylated residue
  p-CHGB: with phosphorylated residue
  phospho-Chrdl1: with phosphorylated residue
  phospho-Ckap4: with phosphorylated residue
  p-CP (Cp): with phosphorylated residue
  p-CSF1: with phosphorylated residue
  p-CST3: with phosphorylated residue
  phospho-Ccn1: with phosphorylated residue
  p-DMP1: with phosphorylated residue
  phospho-Dnajc3: with phosphorylated residue
  p-ENAM: with phosphorylated residue
  p-FBN1: with phosphorylated residue
  p-FGA (Fga): with phosphorylated residue
  phospho-Fgf23: with phosphorylated residue
  p-FGG (Fgg): with phosphorylated residue
  p-FN1: with phosphorylated residue
  phospho-Fstl1: with phosphorylated residue
  phospho-Fstl3: with phosphorylated residue
  phospho-Fuca2: with phosphorylated residue
  p-Factor V precursor (F5): with phosphorylated residue
  p-GAS6 (Gas6): with phosphorylated residue
  phospho-Golm1: with phosphorylated residue
  p-GPC3: with phosphorylated residue
  p-HRC: with phosphorylated residue
  p-HSP90B1 (Hsp90b1): with phosphorylated residue
  phospho-Igfbp1: with phosphorylated residue
  phospho-Igfbp3: with phosphorylated residue
  phospho-Igfbp4: with phosphorylated residue
  phospho-Igfbp5: with phosphorylated residue
  phospho-Igfbp7: with phosphorylated residue
  p-IL6: with phosphorylated residue
  phospho-Itih2: with phosphorylated residue
  phospho-Kng2: with phosphorylated residue
  p-KTN1: with phosphorylated residue
  phospho-Megf11: with phosphorylated residue
  p-LGALS1 (Lgals1): with phosphorylated residue
  phospho-Ltbp1: with phosphorylated residue
  phospho-Matn3: with phosphorylated residue
  phospho-Mbtps1: with phosphorylated residue
  p-MELTF (Meltf): with phosphorylated residue
  p-MEN1: with phosphorylated residue
  p-MEPE: with phosphorylated residue
  phospho-Mfge8: with phosphorylated residue
  phospho-Mgat4a: with phosphorylated residue
  p-MIA3: with phosphorylated residue
  p-MSLN: with phosphorylated residue
  phospho-Mxra8: with phosphorylated residue
  phospho-Notum: with phosphorylated residue
  p-NUCB1 (Nucb1): with phosphorylated residue
  p-P4HB: with phosphorylated residue
  phospho-Pcsk9: with phosphorylated residue
  phospho-Pdia6: with phosphorylated residue
  phospho-Penk: with phosphorylated residue
  phospho-Pnpla2: with phosphorylated residue
  p-PRKCSH (Prkcsh): with phosphorylated residue
  p-PROC: with phosphorylated residue
  phospho-Prss23: with phosphorylated residue
  p-QSOX1 (Qsox1): with phosphorylated residue
  p-RCN1 (Rcn1): with phosphorylated residue
  p-SCG2: with phosphorylated residue
  p-SCG3: with phosphorylated residue
  p-SDC2: with phosphorylated residue
  phospho-Serpina1c: with phosphorylated residue
  phospho-Serpina10: with phosphorylated residue
  p-SERPINC1 (Serpinc1): with phosphorylated residue
  phospho-Serpind1: with phosphorylated residue
  phospho-Shisa5: with phosphorylated residue
  p-SPARCL1 (Sparcl1): with phosphorylated residue
  p-SPP1: with phosphorylated residue
  p-SPP2: with phosphorylated residue
  p-STC2: with phosphorylated residue
  p-TF (Trf): with phosphorylated residue
  phospho-Tgoln1: with phosphorylated residue
  p-TIMP1 (Timp1): with phosphorylated residue
  phospho-Tmem132a: with phosphorylated residue
  p-TNC: with phosphorylated residue
  p-VCAN: with phosphorylated residue
  p-VGF: with phosphorylated residue
  p-VWA1: with phosphorylated residue
  p-WFS1: with phosphorylated residue
  FAM20C:FAM20A = complex of FAM20A, FAM20C
PMID: 26091039, 25789606, 22582013

Participating genes (114): Adam10, Afp, Ahsg, Alb, Ambn, Amelx, Amtn, Ano8, Aplp2, Apoa1, Apoa2, Apoa5, Apob, Apoe, Apol10a, Apol10b, Apol11a, Apol11b, Apol7a, Apol7b, Apol7c, Apol7e, Apol8, Apol9a, Apol9b, App, Bmp15, Bmp4, Bpifb2, C3, C4b, Calu, Ccn1, Cdh2, Chgb, Chrdl1, Ckap4, Cp, Csf1, Cst3, Dmp1, Dnajc3, Enam, F5, Fam20a, Fam20c, Fbn1, Fga, Fgf23, Fgg, Fn1, Fstl1, Fstl3, Fuca2, Gas6, Golm1, Gpc3, Hrc, Hsp90b1, Igfbp1, Igfbp3, Igfbp4, Igfbp5, Igfbp7, Il6, Itih2, Kng2, Ktn1, Lgals1, Ltbp1, Matn3, Mbtps1, Megf11, Meltf, Men1, Mepe, Mfge8, Mgat4a, Mia3, Msln, Mxra8, Notum, Nucb1, P4hb, Pcsk9, Pdia6, Penk, Pnpla2, Prkcsh, Proc, Prss23, Qsox1, Rcn1, Scg2, Scg3, Sdc2, Serpina10, Serpina1c, Serpinc1, Serpind1, Shisa5, Sparcl1, Spp1, Spp2, Stc2, Tgoln1, Timp1, Tmem132a, Tnc, Trf, Vcan, Vgf, Vwa1, Wfs1

Pathway: Post-translational protein phosphorylation
Reactome R-MMU-8957275

Part of: Post-translational protein modification

PMID: 25862977